Organism: Adlercreutzia rubneri. Proteins placed by automatic annotation (unreviewed entries).

Sub-pathway: 2-hydroxy-3-oxobutyl phosphate from D-ribulose 5-phosphate
Step 1 of 1: 3,4-dihydroxy-2-butanone-4-phosphate synthase (EC 4.1.99.12); GTP cyclohydrolase II (EC 3.5.4.25). Genes: ribBA (GO707_10400, A0A7K1T7X1)
  D-ribulose 5-phosphate = (2S)-2-hydroxy-3-oxobutyl phosphate + formate + H(+) [RHEA:18457]
  GTP + 4 H2O = 2,5-diamino-6-hydroxy-4-(5-phosphoribosylamino)-pyrimidine + formate + 2 phosphate + 3 H(+) [RHEA:23704]

Sub-pathway: 5-amino-6-(D-ribitylamino)uracil from GTP
Step 2 of 4: diaminohydroxyphosphoribosylaminopyrimidine deaminase (EC 3.5.4.26); 5-amino-6-(5-phosphoribosylamino)uracil reductase (EC 1.1.1.193). Genes: ribD (GO707_10390, A0A7K1T7N2)
  2,5-diamino-6-hydroxy-4-(5-phosphoribosylamino)-pyrimidine + H2O + H(+) = 5-amino-6-(5-phospho-D-ribosylamino)uracil + NH4(+) [RHEA:21868]
  5-amino-6-(5-phospho-D-ribitylamino)uracil + NADP(+) = 5-amino-6-(5-phospho-D-ribosylamino)uracil + NADPH + H(+) [RHEA:17845]

Sub-pathway: riboflavin from 2-hydroxy-3-oxobutyl phosphate and 5-amino-6-(D-ribitylamino)uracil
Step 1 of 2: 6,7-dimethyl-8-ribityllumazine synthase (EC 2.5.1.78). Genes: ribH (GO707_10405, A0A7K1T7Q0)
  (2S)-2-hydroxy-3-oxobutyl phosphate + 5-amino-6-(D-ribitylamino)uracil = 6,7-dimethyl-8-(1-D-ribityl)lumazine + phosphate + 2 H2O + H(+) [RHEA:26152]

Pathway: riboflavin biosynthesis (cofactor biosynthesis) in Adlercreutzia rubneri.
